Alginate biosynthesis in Rhodopseudomonas palustris HaA2

Class: Glycan biosynthesis. Proteins placed by automatic annotation (unreviewed entries).

Other members. Genes: RPB_0310 (Q2J3D9)
